MapMan bin: Protein biosynthesis > organelle machinery > plastidial ribosome > large ribosomal subunit proteome > component psRPL34
Species: Triticum aestivum
Database: MapMan bin assignment (PLAZA 5.0)
Identifier: 17.7.2.1.29
Parent bin: Protein biosynthesis > organelle machinery > plastidial ribosome > large ribosomal subunit proteome

Genes assigned to this bin (3):
- LOC123062334 (50S ribosomal protein L34, chloroplastic)
- LOC123071100 (50S ribosomal protein L34, chloroplastic)
- LOC123079472 (50S ribosomal protein L34, chloroplastic)
